Organism: Pigmentiphaga kullae. Proteins placed by automatic annotation (unreviewed entries).

Other members. Genes: EV675_3897 (A0A4V2F361), EV675_0181 (A0A4V2F3I0)

Pathway: siroheme biosynthesis (porphyrin-containing compound metabolism) in Pigmentiphaga kullae.
